Riboflavin metabolism in unclassified Oscillospiraceae (metagenomic species pangenome msp_1105)
Subsystem of Gut microbiome atlas model msp_1105, a genome-scale metabolic model of unclassified Oscillospiraceae (metagenomic species pangenome msp_1105). It holds 3 reactions.
The model file names no subsystems; reactions are grouped by the subsystem or pathway that their identifiers have in BiGG, VMH, KEGG or MetaCyc, so a group may be only a fragment of its pathway.

- ATP + Riboflavin -> ADP + FMN in the cytosol. ATP:riboflavin 5'-phosphotransferase (EC 2.7.1.26), no gene assigned.
- ATP + FMN -> PPi + FAD in the cytosol. ATP:FMN adenylyltransferase (EC 2.7.7.2), no gene assigned.
- H2O + 5-Amino-6--5-phosphoribitylaminouracil -> Phosphate + H+ + 4--1-D-Ribitylamino-5-aminouracil in the cytosol. pyrimidine phosphatase (EC 3.1.3.-), no gene assigned.